MapMan bin: RNA biosynthesis > DNA-dependent RNA polymerase complexes > RNA polymerase I/II/III/IV/V shared components > subunit NRP-ABCDE12
Species: Cucumis sativus
Database: MapMan bin assignment (MapMan store resource 536)
Identifier: 15.1.6.4
Parent bin: RNA biosynthesis > DNA-dependent RNA polymerase complexes > RNA polymerase I/II/III/IV/V shared components

Genes assigned to this bin (1):
- csav3_1g007550
